RNA biosynthesis > transcriptional regulation > Homeobox  transcription factor superfamily
Erigeron canadensis, MapMan bin assignment (PLAZA 5.0)

Identifier: 15.5.3
Parent bin: RNA biosynthesis > transcriptional regulation
Child terms with annotated genes: RNA biosynthesis > transcriptional regulation > Homeobox  transcription factor superfamily > transcription factor (HD-ZIP I/II) (26); RNA biosynthesis > transcriptional regulation > Homeobox  transcription factor superfamily > transcription factor (PINTOX) (1); RNA biosynthesis > transcriptional regulation > Homeobox  transcription factor superfamily > transcription factor (NDX) (1); RNA biosynthesis > transcriptional regulation > Homeobox  transcription factor superfamily > transcription factor (zf-HD) (14); RNA biosynthesis > transcriptional regulation > Homeobox  transcription factor superfamily > transcription factor (HD-ZIP III) (6); RNA biosynthesis > transcriptional regulation > Homeobox  transcription factor superfamily > transcription factor (HD-ZIP IV) (19); RNA biosynthesis > transcriptional regulation > Homeobox  transcription factor superfamily > transcription factor (KNOX) (9); RNA biosynthesis > transcriptional regulation > Homeobox  transcription factor superfamily > transcription factor (BEL) (14); RNA biosynthesis > transcriptional regulation > Homeobox  transcription factor superfamily > transcription factor (WOX) (10); RNA biosynthesis > transcriptional regulation > Homeobox  transcription factor superfamily > transcription factor (HOX) (1); RNA biosynthesis > transcriptional regulation > Homeobox  transcription factor superfamily > transcription factor (PHD) (2); RNA biosynthesis > transcriptional regulation > Homeobox  transcription factor superfamily > transcription factor (LD) (1)

RNA biosynthesis > transcriptional regulation > Homeobox  transcription factor superfamily > transcription factor (HD-ZIP I/II) (26):
- ECA232G2049
- ECA232G3049
- ECA232G3074
- ECA232G3127
- ECA232G4601
- ECA233G3241
- ECA234G2230
- ECA234G2774
- ECA236G3776
- ECA236G3984
- ECA238G2305
- ECA238G2609
- ECA240G1810
- ECA240G3387
- ECA240G3525
- ECA246G0346
- ECA246G1049
- ECA246G1331
- ECA246G1568
- ECA246G4828
- ECA246G4847
- ECA246G4990
- ECA247G1575
- ECA247G3898
- ECA248G2495
- ECA248G3272

RNA biosynthesis > transcriptional regulation > Homeobox  transcription factor superfamily > transcription factor (PINTOX) (1):
- ECA246G2052

RNA biosynthesis > transcriptional regulation > Homeobox  transcription factor superfamily > transcription factor (NDX) (1):
ECA236G1413

RNA biosynthesis > transcriptional regulation > Homeobox  transcription factor superfamily > transcription factor (zf-HD) (14):
ECA232G2541, ECA232G2860, ECA232G3522, ECA232G4381, ECA233G1537, ECA238G0707, ECA238G3906, ECA246G0030, ECA246G0890, ECA246G2715, ECA246G3005, ECA246G3358, ECA246G4364, ECA247G2357

RNA biosynthesis > transcriptional regulation > Homeobox  transcription factor superfamily > transcription factor (HD-ZIP III) (6):
ECA238G2904 ECA247G2081 ECA233G5471 ECA232G2903 ECA233G5328 ECA234G2962

RNA biosynthesis > transcriptional regulation > Homeobox  transcription factor superfamily > transcription factor (HD-ZIP IV) (19):
ECA232G1585, ECA232G4219, ECA233G2292, ECA233G3064, ECA234G2158, ECA234G3262, ECA236G4342, ECA238G1598, ECA238G4391, ECA246G0305, ECA246G1203, ECA246G2479, ECA246G3252, ECA246G4167, ECA246G4397, ECA246G4448, ECA246G4846, ECA246G5335, ECA248G0627

RNA biosynthesis > transcriptional regulation > Homeobox  transcription factor superfamily > transcription factor (KNOX) (9):
ECA236G0439, ECA246G2427, ECA236G0542, ECA292G0001, ECA233G2332, ECA234G0070, ECA246G4192, ECA246G3970, ECA246G0788

RNA biosynthesis > transcriptional regulation > Homeobox  transcription factor superfamily > transcription factor (BEL) (14):
- ECA240G0638
- ECA247G1806
- ECA232G4853
- ECA246G4237
- ECA246G0001
- ECA238G4185
- ECA246G3079
- ECA233G3483
- ECA233G6233
- ECA232G3150
- ECA238G0722
- ECA234G4487
- ECA246G3116
- ECA233G5462

RNA biosynthesis > transcriptional regulation > Homeobox  transcription factor superfamily > transcription factor (WOX) (10):
- ECA232G1208
- ECA232G4294
- ECA233G5080
- ECA234G2613
- ECA236G1034
- ECA238G0564
- ECA246G3648
- ECA246G4294
- ECA247G3581
- ECA248G1614

RNA biosynthesis > transcriptional regulation > Homeobox  transcription factor superfamily > transcription factor (HOX) (1):
ECA238G3426

RNA biosynthesis > transcriptional regulation > Homeobox  transcription factor superfamily > transcription factor (PHD) (2):
ECA240G0303, ECA240G0470

RNA biosynthesis > transcriptional regulation > Homeobox  transcription factor superfamily > transcription factor (LD) (1):
ECA236G0908
